Organism: Apilactobacillus ozensis DSM 23829 = JCM 17196. Proteins placed by automatic annotation (unreviewed entries).

Sub-pathway: (S)-3-hydroxy-3-methylglutaryl-CoA from (R)-mevalonate
Step 1 of 1: hydroxymethylglutaryl-CoA reductase (EC 1.1.1.88). Genes: FD06_GL001235 (A0A0R2B050)
  (R)-mevalonate + 2 NAD(+) + CoA = (3S)-3-hydroxy-3-methylglutaryl-CoA + 2 NADH + 2 H(+) [RHEA:14833]

Pathway: (R)-mevalonate degradation (metabolic intermediate metabolism) in Apilactobacillus ozensis DSM 23829 = JCM 17196.
